# RNA degradation - Methylorubrum extorquens DM4
KEGG pathway mdi03018
Organism: Methylorubrum extorquens DM4 (Prokaryotes > Bacteria > Alphaproteobacteria > Methylorubrum)
Genes are placed on KEGG's reference pathway by orthology. The organism may not use every step.
Class: Genetic Information Processing > Folding, sorting and degradation

The correct processing, quality control and turnover of cellular RNA molecules are critical to many aspects in the expression of genetic information. In eukaryotes, two major pathways of mRNA decay exist and both pathways are initiated by poly(A) shortening of the mRNA. In the 5' to 3' pathway, this is followed by decapping which then permits the 5' to 3' exonucleolytic degradation of transcripts. In the 3' to 5' pathway, the exosome, a large multisubunit complex, plays a key role. The exosome exists in archaeal cells, too. In bacteria, endoribonuclease E, a key enzyme involved in RNA decay and processing, organizes a protein complex called degradosome. RNase E or R interacts with the phosphate-dependent exoribonuclease polynucleotide phosphorylase, DEAD-box helicases, and additional factors in the RNA-degrading complex.

[Genes]
- METDI3066: (di)nucleoside polyphosphate hydrolase (Nudix family) [K08311; EC 3.6.1.-]
- METDI4658: putative ribonuclease E or G [K08300; EC 3.1.26.12]
- eno (METDI3551): enolase [K01689; EC 4.2.1.11]
- pnp (METDI5020): polynucleotide phosphorylase/polyadenylase [K00962; EC 2.7.7.8]
- rhlE (METDI3304): RNA helicase [K11927; EC 5.6.2.7]
- RNR (METDI3162): ribonuclease R [K12573; EC 3.1.13.1]
- METDI5486: putative ATP-independent RNA helicase, DEAD/DEAH-box family protein [K05592; EC 5.6.2.7]
- recQ (METDI0006): ATP-dependent DNA helicase [K03654; EC 5.6.2.4]
- rho (METDI2228): transcription termination factor Rho; polarity suppressor [K03628]
- METDI1551: putative hydrolase, metallo-beta-lactamase superfamily [K12574; EC 3.1.-.-]
- METDI5358: putative metallo-beta-lactamase family protein [K12574; EC 3.1.-.-]
- dnaK (METDI3729): Chaperone protein DnaK [K04043]
- groL (METDI4129): 60 kDa chaperonin (protein Cpn60, groEL protein) [K04077; EC 5.6.1.7]
- groL (METDI5839): 60 kDa chaperonin (protein Cpn60, groEL protein) [K04077; EC 5.6.1.7]
- hfq (METDI3592): Protein hfq, RNA-binding host factor [K03666]
- ppk (METDI2833): polyphosphate kinase, component of RNA degradosome [K00937; EC 2.7.4.1]
- METDI1711: conserved hypothetical protein [K22468; EC 2.7.4.34]
- METDI2127: putative nucleotidyl transferase/polymerase [K00970; EC 2.7.7.19]
